Organism: Lepidopterella palustris CBS 459.81. Proteins placed by automatic annotation (unreviewed entries).

Other members. Genes: K432DRAFT_424787 (A0A8E2JGN7)

Pathway: L-alanine degradation via transaminase pathway (amino-acid degradation) in Lepidopterella palustris CBS 459.81.
